Pathway: Sulfur metabolism - Pseudazoarcus pumilus
KEGG pathway atw00920
Organism: Pseudazoarcus pumilus (Prokaryotes > Bacteria > Betaproteobacteria > Pseudazoarcus)
The steps and any description are KEGG's general ones. This genome's genes are matched to them by orthology.
Class: Metabolism > Energy metabolism

Sulfur is an essential element for life and the metabolism of organic sulfur compounds plays an important role in the global sulfur cycle. Sulfur occurs in various oxidation states ranging from +6 in sulfate to -2 in sulfide (H2S). Sulfate reduction can occur in both an energy consuming assimilatory pathway and an energy producing dissimilatory pathway. The assimilatory pathway, which is found in a wide range of organisms, produces reduced sulfur compounds for the biosynthesis of S-containing amino acids and does not lead to direct excretion of sulfide. In the dissimilatory pathway, which is restricted to obligatory anaerobic bacterial and archaeal lineages, sulfate (or sulfur) is the terminal electron acceptor of the respiratory chain producing large quantities of inorganic sulfide. Both pathways start from the activation of sulfate by reaction with ATP to form adenylyl sulfate (APS). In the assimilatory pathway APS is converted to 3'-phosphoadenylyl sulfate (PAPS) and then reduced to sulfite, and sulfite is further reduced to sulfide by the assimilatory sulfite reductase. In the dissimilatory pathway APS is directly reduced to sulfite, and sulfite is further reduced to sulfide by the dissimilatory sulfite reductase. The capacity for oxidation of sulfur is quite widespread among bacteria and archaea, comprising phototrophs and chemolithoautotrophs. The SOX (sulfur-oxidation) system is a well-known sulfur oxidation pathway and is found in both photosynthetic and non-photosynthetic sulfur-oxidizing bacteria. Green sulfur bacteria and purple sulfur bacteria carry out anoxygenic photosynthesis with reduced sulfur compounds such as sulfide and elemental sulfur, as well as thiosulfate (in some species with the SOX system), as the electron donor for photoautotrophic growth. In some chemolithoautotrophic sulfur oxidizers (such as Thiobacillus denitrificans), it has been suggested that dissimilatory sulfur reduction enzymes operate in the reverse direction, forming a sulfur oxidation pathway from sulfite to APS and then to sulfate.

Assimilatory sulfate reduction, sulfate => H2S (module M00176, partly present):
Step 1: Sulfate <=> Adenylyl sulfate. ATP + Sulfate <=> Diphosphate + Adenylyl sulfate (R00529, EC 2.7.7.4). Catalysed by bifunctional enzyme CysN/CysC: C0099_04375; sulfate adenylyltransferase subunit 1: C0099_01960; sulfate adenylyltransferase subunit 2: C0099_04370, C0099_01970.
Step 2: Adenylyl sulfate => 3'-Phosphoadenylyl sulfate. ATP + Adenylyl sulfate <=> ADP + 3'-Phosphoadenylyl sulfate (R00509, EC 2.7.1.25). Catalysed by bifunctional enzyme CysN/CysC: C0099_04375.
Step 3: 3'-Phosphoadenylyl sulfate => Sulfite. Thioredoxin + 3'-Phosphoadenylyl sulfate <=> Thioredoxin disulfide + Sulfite + Adenosine 3',5'-bisphosphate (R02021, EC 1.8.4.8). Catalysed by phosphoadenosine phosphosulfate reductase: C0099_01975.
Step 4: Sulfite <=> Hydrogen sulfide. Hydrogen sulfide + 3 NADP+ + 3 H2O <=> Sulfite + 3 NADPH + 3 H+ (R00858, EC 1.8.1.2). Catalysed by sulfite reductase (NADPH) hemoprotein beta-component: C0099_01985.

Further reactions:
- L-Serine => O-Acetyl-L-serine. L-Serine + Acetyl-CoA <=> O-Acetyl-L-serine + CoA (R00586, EC 2.3.1.30). Catalysed by serine O-acetyltransferase: cysE (C0099_07820).
- Thiosulfate => Sulfate. Thiosulfate + 5 H2O + 8 Ferricytochrome c <=> 2 Sulfate + 8 Ferrocytochrome c + 10 H+ (R10151). Catalysed by L-cysteine S-thiosulfotransferase: soxA (C0099_11265); L-cysteine S-thiosulfotransferase: soxX (C0099_11260); S-sulfosulfanyl-L-cysteine sulfohydrolase: soxB (C0099_11255); sulfane dehydrogenase subunit SoxC: soxC (C0099_11285); sulfur-oxidizing protein SoxY: soxY (C0099_11275); sulfur-oxidizing protein SoxZ: soxZ (C0099_11270); S-disulfanyl-L-cysteine oxidoreductase SoxD: C0099_11280.
- Hydrogen sulfide => Sulfur. Hydrogen sulfide + 2 Ferricytochrome c <=> Sulfur + 2 Ferrocytochrome c + 2 H+ (R09499, EC 1.8.2.3). Catalysed by sulfide dehydrogenase [flavocytochrome c] flavoprotein chain: C0099_11300; cytochrome subunit of sulfide dehydrogenase: C0099_11295.
- Sulfate <=> Adenylyl sulfate. ADP + Sulfate <=> Orthophosphate + Adenylyl sulfate (R00530, EC 2.7.7.5). Catalysed by sulfate adenylyltransferase (ADP) / ATP adenylyltransferase: C0099_11340.
- 3'-Phosphoadenylyl sulfate => Adenylyl sulfate. 3'-Phosphoadenylyl sulfate + H2O <=> Adenylyl sulfate + Orthophosphate (R00508, EC 3.1.3.7). Catalysed by 3'(2'), 5'-bisphosphate nucleotidase: cysQ (C0099_04365).
- O-Succinyl-L-homoserine + Hydrogen sulfide => Succinate + L-Homocysteine. O-Succinyl-L-homoserine + Hydrogen sulfide <=> L-Homocysteine + Succinate (R01288, EC 2.5.1.-). Catalysed by O-succinylhomoserine sulfhydrylase: C0099_07235.
- Hydrogen sulfide => Polysulfide. n Hydrogen sulfide + n Quinone <=> Polysulfide + n Hydroquinone (R10152, EC 1.8.5.4). Catalysed by sulfide:quinone oxidoreductase: C0099_09790.
- Thiosulfate => Sulfite. Thiosulfate + Cyanide ion <=> Sulfite + Thiocyanate (R01931, EC 2.8.1.1). Catalysed by thiosulfate/3-mercaptopyruvate sulfurtransferase: C0099_12135.
- L-Homoserine => O-Succinyl-L-homoserine. Succinyl-CoA + L-Homoserine <=> CoA + O-Succinyl-L-homoserine (R01777, EC 2.3.1.46). Catalysed by homoserine O-acetyltransferase/O-succinyltransferase: C0099_15695.

Modules complete in this genome:
- Sulfur oxidation, SOX system, thiosulfate => sulfate (M00595)
- Sulfide oxidation, sulfide => sulfur (M00985)
